Oleoyl-phe metabolism

Organism: Mus musculus
Source: Reactome R-MMU-9673163; GO: adaptive thermogenesis (GO:1990845)

Inferred computationally, by protein orthology, from the curated human pathway; names of forms and residue numbers follow that pathway's proteins.

PMID: 27374330

Parent pathway: Mitochondrial Uncoupling

Steps (the source gives no order; links and order are inferred where one step's product is used by another):

(1) PM20D1 transforms oleoyl-phe from oleate and phe
Inputs: L-Phe + OLEA
Outputs: oleoyl-Phe + H2O
Compartment: extracellular region
Catalysed by: PM20D1, hydrolase activity, acting on carbon-nitrogen (but not peptide) bonds, in linear amides (EC 3.5.1)
Where:
  L-Phe = L-phenylalanine zwitterion
  OLEA = oleate
  oleoyl-Phe = N-oleoyl-L-phenylalaninate
PMID: 27374330
Next: step 2

(2) PM20D1 hydrolyzes oleoyl-phe
Inputs: oleoyl-Phe + H2O
Outputs: L-Phe + OLEA
Compartment: extracellular region
Catalysed by: PM20D1, hydrolase activity, acting on carbon-nitrogen (but not peptide) bonds, in linear amides (EC 3.5.1)
PMID: 27374330
Next: step 1

Members (1): Pm20d1